Organism: Lonicera japonica
Source: MapMan bin assignment (PLAZA 5.0)

Genes assigned to this bin (1):
- Lj8C153G19

MapMan bin: Photosynthesis > photophosphorylation > photosystem II > assembly > assembly factor (HCF243)
Identifier: 1.1.1.3.6
Parent bin: Photosynthesis > photophosphorylation > photosystem II > assembly
